Urea degradation in Ruegeria meonggei

Class: Nitrogen metabolism. Proteins placed by automatic annotation (unreviewed entries).

Sub-pathway: CO(2) and NH(3) from urea (urease route)
Step 1 of 1: urease (EC 3.5.1.5). Genes: ureB1 (RUM8411_03295, A0A1X6ZZH4), ureA (RUM8411_03293, A0A1X6ZZN6), ureC1 (RUM8411_03296, A0A1X6ZZT6)
  urea + 2 H2O + H(+) = hydrogencarbonate + 2 NH4(+) [RHEA:20557]
